Pathway: O-Antigen repeat unit biosynthesis - Microbacterium aurum
KEGG pathway maur00542
Organism: Microbacterium aurum (Prokaryotes > Bacteria > Actinomycetota > Microbacterium)
Genes are placed on KEGG's reference pathway by orthology. The organism may not use every step.
Class: Metabolism > Glycan biosynthesis and metabolism

Genes
* BOH66_12305: undecaprenyl-phosphate alpha-N-acetylglucosaminyl 1-phosphate transferase [K02851; EC 2.7.8.33, 2.7.8.35]
